Organism: Paecilomyces variotii. Proteins placed by automatic annotation (unreviewed entries).

Sub-pathway: S-adenosyl-L-methionine from L-methionine
Step 1 of 1: methionine adenosyltransferase (EC 2.5.1.6). Genes: C8Q69DRAFT_466918 (A0A443HV78)
  L-methionine + ATP + H2O = S-adenosyl-L-methionine + phosphate + diphosphate [RHEA:21080]

Not placed at a step:
Other members. Genes: C8Q69DRAFT_114930 (A0A443HJI3)

Pathway: S-adenosyl-L-methionine biosynthesis (amino-acid biosynthesis) in Paecilomyces variotii.
